Organism: Acer truncatum
Source: MapMan bin assignment (PLAZA 5.0)

Platform ATPase component (5):
Atru.chr3.3556, Atru.chr1.3802, Atru.chr8.1826, Atru.chr9.2536, Atru.chr11.1617

Component (3):
Atru.chr3.3978, Atru.chr5.3151, Atru.chr5.3165

Component (1):
Atru.chr5.1296

MapMan bin: Protein homeostasis > ubiquitin-proteasome system > membrane-associated protein degradation > CDC48-NPL4-UFD1 chaperone complex
Identifier: 19.2.4.1
Parent bin: Protein homeostasis > ubiquitin-proteasome system > membrane-associated protein degradation
Child terms with annotated genes: Protein homeostasis > ubiquitin-proteasome system > membrane-associated protein degradation > CDC48-NPL4-UFD1 chaperone complex > platform ATPase component CDC48 (5); Protein homeostasis > ubiquitin-proteasome system > membrane-associated protein degradation > CDC48-NPL4-UFD1 chaperone complex > component UFD1 (3); Protein homeostasis > ubiquitin-proteasome system > membrane-associated protein degradation > CDC48-NPL4-UFD1 chaperone complex > component NPL4 (1)
